Organism: Magnolia biondii
Source: MapMan bin assignment (PLAZA 5.0)

Genes assigned to this bin (59):
MBI15_g04617_MAGBIO, MBI09_g36554_MAGBIO, MBI08_g12717_MAGBIO, MBI02_g45021_MAGBIO, MBI14_g24330_MAGBIO, MBI18_g04364_MAGBIO, MBI14_g06390_MAGBIO, MBI05_g00397_MAGBIO, MBI06_g27713_MAGBIO, MBI19_g29993_MAGBIO, MBI01_g16629_MAGBIO, MBI04_g12222_MAGBIO, MBI02_g00245_MAGBIO, MBI16_g21735_MAGBIO, MBI18_g14418_MAGBIO, MBI16_g37216_MAGBIO, MBI02_g15236_MAGBIO, MBI18_g19666_MAGBIO, MBI17_g43197_MAGBIO, MBI15_g45925_MAGBIO, MBI04_g12221_MAGBIO, MBI03_g08367_MAGBIO, MBI14_g07720_MAGBIO, MBI18_g14308_MAGBIO, MBI12_g03913_MAGBIO,
MBI14_g08022_MAGBIO, MBI14_g41838_MAGBIO, MBI15_g26855_MAGBIO, MBI14_g09099_MAGBIO, MBI06_g08607_MAGBIO, MBI16_g26738_MAGBIO, MBI19_g45010_MAGBIO, MBI11_g02054_MAGBIO, MBI09_g14149_MAGBIO, MBI15_g02579_MAGBIO, MBI19_g04337_MAGBIO, MBI15_g14881_MAGBIO, MBI13_g00891_MAGBIO, MBI06_g18011_MAGBIO, MBI19_g20574_MAGBIO, MBI17_g25951_MAGBIO, MBI03_g01211_MAGBIO, MBI13_g04777_MAGBIO, MBI15_g33463_MAGBIO, MBI11_g24615_MAGBIO, MBI10_g43911_MAGBIO, MBI15_g34794_MAGBIO, MBI06_g15025_MAGBIO, MBI13_g34297_MAGBIO, MBI13_g10220_MAGBIO,
MBI15_g14880_MAGBIO, MBI17_g25609_MAGBIO, MBI18_g24953_MAGBIO, MBI12_g23370_MAGBIO, MBI02_g21881_MAGBIO, MBI17_g23164_MAGBIO, MBI16_g13385_MAGBIO, MBI06_g32163_MAGBIO, MBI09_g15830_MAGBIO

MapMan bin: RNA biosynthesis > transcriptional regulation > transcription factor (FRS/FRF)
Identifier: 15.5.44
Parent bin: RNA biosynthesis > transcriptional regulation
